Fanconi anemia pathway - Malania oleifera
KEGG pathway mof03460
Organism: Malania oleifera (Eukaryotes > Plants > Eudicots > Ximeniaceae)
The steps and any description are KEGG's general ones. This genome's genes are matched to them by orthology.
Class: Genetic Information Processing > Replication and repair

The Fanconi anemia pathway is required for the efficient repair of damaged DNA, especially interstrand cross-links (ICLs). DNA ICL is directly recognized by FANCM and associated proteins, that recruit the FA core complex. The FA core complex monoubiquitinates FANCD2 and FANCI. The monoubiquitinated FANCD2/FANCI becomes an active form and interacts with a series of DNA repair proteins and facilitates downstream repair pathways. Fanconi anemia is caused by mutations in one of at least 13 FA genes and is characterized by congenital growth abnormalities, bone marrow failure and cancer predisposition.

Interactions and regulation (reference wiring, genes placed by orthology)
- 131156602 [ATR] phosphorylates 131162301 [FANCM] and 131150775 [FANCI].
- 131162301 [FANCM] binds 131159417 [APITD1]/131159993 [STRA13].
- 131154029 [WDR48] inhibits 131163418 [FANCL].
- 131159474 [TELO2] activates 131156602 [ATR].
- The complex of 131162301 [FANCM] + 131163418 [FANCL] + 131158324 [UBE2T] + 131159417 [APITD1]/131159993 [STRA13] ubiquitinates 131150775 [FANCI] and 131149872 [FANCD2].
- 131149872 [FANCD2] activates 131168068 [BRCA2] and 131152044 [FAN1].
- 131168068 [BRCA2] activates 131166770 [RAD51].
- 131152044 [FAN1] activates the complex of 131162248 [MLH1] + 131154790 [PMS2].
- The complex of 131158406 [BLM]/131164806 [BLM] + 131160707 [RMI1] + 131149368 [RMI2] + 131152134 [TOP3]/131160643 [TOP3] binds 131162301 [FANCM].
- 131162218 [BRIP1] binds 131168068 [BRCA2].
- 131162218 [BRIP1] activates the complex of 131162248 [MLH1] + 131154790 [PMS2].
- 131168068 [BRCA2] activates 131165781 [RAD51L2].

Genes
- 131156602: serine/threonine-protein kinase ATR [K06640; EC 2.7.11.1]
- 131162301: DEAD-box ATP-dependent RNA helicase FANCM isoform X1 [K10896]
- 131159417: protein MHF1 homolog [K11511]
- 131159993: protein MHF2 homolog [K15360]
- 131159474: uncharacterized protein LOC131159474 isoform X1 [K11137]
- 131163418: uncharacterized protein LOC131163418 isoform X1 [K10606; EC 2.3.2.27]
- 131154029: uncharacterized protein LOC131154029 [K15361]
- 131158324: uncharacterized protein LOC131158324 [K13960; EC 2.3.2.23]
- 131150775: uncharacterized protein LOC131150775 isoform X1 [K10895]
- 131149872: uncharacterized protein LOC131149872 isoform X1 [K10891]
- 131168068: protein BREAST CANCER SUSCEPTIBILITY 2 homolog B-like [K08775]
- 131165781: DNA repair protein RAD51 homolog 3 [K10870]
- 131166770: DNA repair protein RAD51 homolog [K04482]
- 131162218: uncharacterized protein LOC131162218 isoform X1 [K15362; EC 5.6.2.3]
- 131152044: fanconi-associated nuclease 1 homolog isoform X1 [K15363; EC 3.1.21.-, 3.1.4.1]
- 131162248: DNA mismatch repair protein MLH1 isoform X1 [K08734]
- 131154790: DNA mismatch repair protein PMS1 isoform X1 [K10858]
- 131155482: DNA repair protein REV1 isoform X1 [K03515; EC 2.7.7.-]
- 131152683: DNA polymerase zeta catalytic subunit [K02350; EC 2.7.7.7]
- 131160163: DNA polymerase eta isoform X1 [K03509; EC 2.7.7.7]
- 131154949: DNA polymerase kappa isoform X1 [K03511; EC 2.7.7.7]
- 131160707: recQ-mediated genome instability protein 1 [K10990]
- 131149368: uncharacterized protein LOC131149368 isoform X1 [K15365]
- 131152134: DNA topoisomerase 3-beta isoform X1 [K03165; EC 5.6.2.1]
- 131160643: DNA topoisomerase 3-alpha [K03165; EC 5.6.2.1]
- 131158406: ATP-dependent DNA helicase Q-like 3 [K10901; EC 5.6.2.4]
- 131164806: ATP-dependent DNA helicase Q-like 4A isoform X1 [K10901; EC 5.6.2.4]
- 131146851: replication protein
- 131154862: replication protein
- 131157166: replication protein
- 131151803: replication protein
- 131166103: replication protein
- 131152906: replication protein
- 131166369: replication protein
- 131164897: crossover junction endonuclease MUS81 isoform X1 [K08991; EC 3.1.22.-]
- 131160538: crossover junction endonuclease EME1B-like isoform X1 [K10882; EC 3.1.22.-]
- 131163706: DNA repair endonuclease UVH1 [K10848; EC 3.1.-.-]
- 131153141: LOW QUALITY PROTEIN: DNA excision repair protein ERCC-1 [K10849]
- 131147758: structure-specific endonuclease subunit slx1 [K15078; EC 3.6.1.-]
- 131163962: structure-specific endonuclease subunit SLX1 isoform X1 [K15078; EC 3.6.1.-]
